Organism: Clavibacter zhangzhiyongii. Proteins placed by automatic annotation (unreviewed entries).

Sub-pathway: L-seryl-tRNA(Sec) from L-serine and tRNA(Sec)
Step 1 of 1: serine--tRNA ligase (EC 6.1.1.11). Genes: serS (H9X71_02250, A0A7L7Z394)
  tRNA(Sec) + L-serine + ATP = L-seryl-tRNA(Sec) + AMP + diphosphate + H(+) [RHEA:42580]
  tRNA(Ser) + L-serine + ATP = L-seryl-tRNA(Ser) + AMP + diphosphate + H(+) [RHEA:12292]

Pathway: selenocysteinyl-tRNA(Sec) biosynthesis (aminoacyl-trna biosynthesis) in Clavibacter zhangzhiyongii.
